Valine, leucine and isoleucine degradation - Janibacter terrae
KEGG pathway jtr00280
Organism: Janibacter terrae (Prokaryotes > Bacteria > Actinomycetota > Janibacter)
Genes are placed on KEGG's reference pathway by orthology. The organism may not use every step.
Only part of this genome's gene assignments is listed here.
Class: Metabolism > Amino acid metabolism

[Reactions]
4-Methyl-2-oxopentanoate + Thiamin diphosphate => 3-Methyl-1-hydroxybutyl-ThPP. 4-Methyl-2-oxopentanoate + Thiamin diphosphate <=> 3-Methyl-1-hydroxybutyl-ThPP + CO2 (R07601, EC 1.2.4.4). Catalysed by 2-oxoisovalerate dehydrogenase E1 component subunit alpha: pdhA (V3C34_00115).
3-Methyl-1-hydroxybutyl-ThPP + Enzyme N6-(lipoyl)lysine <=> [Dihydrolipoyllysine-residue (2-methylpropanoyl)transferase] S-(3-methylbutanoyl)dihydrolipoyllysine + Thiamin diphosphate (R07602, EC 1.2.4.4). Catalysed by 2-oxoisovalerate dehydrogenase E1 component subunit alpha: pdhA.
[Dihydrolipoyllysine-residue (2-methylpropanoyl)transferase] S-(3-methylbutanoyl)dihydrolipoyllysine => 3-Methylbutanoyl-CoA + Enzyme N6-(dihydrolipoyl)lysine. 3-Methylbutanoyl-CoA + Enzyme N6-(dihydrolipoyl)lysine <=> CoA + [Dihydrolipoyllysine-residue (2-methylpropanoyl)transferase] S-(3-methylbutanoyl)dihydrolipoyllysine (R04097, EC 2.3.1.168). Catalysed by 2-oxoisovalerate dehydrogenase E2 component (dihydrolipoyl transacylase): V3C34_00105.
Enzyme N6-(dihydrolipoyl)lysine => Enzyme N6-(lipoyl)lysine. Enzyme N6-(dihydrolipoyl)lysine + NAD+ <=> Enzyme N6-(lipoyl)lysine + NADH + H+ (R07618, EC 1.8.1.4). Catalysed by dihydrolipoyl dehydrogenase: lpdA (V3C34_09500), lpdA (V3C34_13430).
(S)-3-Hydroxy-3-methylglutaryl-CoA => Acetoacetate. (S)-3-Hydroxy-3-methylglutaryl-CoA <=> Acetyl-CoA + Acetoacetate (R01360, EC 4.1.3.4). Catalysed by hydroxymethylglutaryl-CoA lyase: V3C34_04470.
(S)-Methylmalonyl-CoA <=> (R)-Methylmalonyl-CoA. (R)-Methylmalonyl-CoA <=> (S)-Methylmalonyl-CoA (R02765, EC 5.1.99.1). Catalysed by methylmalonyl-CoA/ethylmalonyl-CoA epimerase: mce (V3C34_07330).
3-Methyl-2-oxobutanoic acid + Thiamin diphosphate => 2-Methyl-1-hydroxypropyl-ThPP. 3-Methyl-2-oxobutanoic acid + Thiamin diphosphate <=> 2-Methyl-1-hydroxypropyl-ThPP + CO2 (R07599, EC 1.2.4.4). Catalysed by 2-oxoisovalerate dehydrogenase E1 component subunit alpha: pdhA.
2-Methyl-1-hydroxypropyl-ThPP + Enzyme N6-(lipoyl)lysine <=> [Dihydrolipoyllysine-residue (2-methylpropanoyl)transferase] S-(2-methylpropanoyl)dihydrolipoyllysine + Thiamin diphosphate (R07600, EC 1.2.4.4). Catalysed by 2-oxoisovalerate dehydrogenase E1 component subunit alpha: pdhA.
(S)-3-Methyl-2-oxopentanoic acid + Thiamin diphosphate => 2-Methyl-1-hydroxybutyl-ThPP. (S)-3-Methyl-2-oxopentanoic acid + Thiamin diphosphate <=> 2-Methyl-1-hydroxybutyl-ThPP + CO2 (R07603, EC 1.2.4.4). Catalysed by 2-oxoisovalerate dehydrogenase E1 component subunit alpha: pdhA.
Enzyme N6-(lipoyl)lysine + 2-Methyl-1-hydroxybutyl-ThPP => [Dihydrolipoyllysine-residue (2-methylpropanoyl)transferase] S-(2-methylbutanoyl)dihydrolipoyllysine + Thiamin diphosphate. 2-Methyl-1-hydroxybutyl-ThPP + Enzyme N6-(lipoyl)lysine <=> [Dihydrolipoyllysine-residue (2-methylpropanoyl)transferase] S-(2-methylbutanoyl)dihydrolipoyllysine + Thiamin diphosphate (R07604, EC 1.2.4.4). Catalysed by 2-oxoisovalerate dehydrogenase E1 component subunit alpha: pdhA.
[Dihydrolipoyllysine-residue (2-methylpropanoyl)transferase] S-(2-methylbutanoyl)dihydrolipoyllysine => (S)-2-Methylbutanoyl-CoA + Enzyme N6-(dihydrolipoyl)lysine. (S)-2-Methylbutanoyl-CoA + Enzyme N6-(dihydrolipoyl)lysine <=> CoA + [Dihydrolipoyllysine-residue (2-methylpropanoyl)transferase] S-(2-methylbutanoyl)dihydrolipoyllysine (R03174, EC 2.3.1.168). Catalysed by 2-oxoisovalerate dehydrogenase E2 component (dihydrolipoyl transacylase): V3C34_00105.
2-Methylbut-2-enoyl-CoA => (2S,3S)-3-Hydroxy-2-methylbutanoyl-CoA. (2S,3S)-3-Hydroxy-2-methylbutanoyl-CoA <=> 2-Methylbut-2-enoyl-CoA + H2O (R04204, EC 4.2.1.17). Catalysed by enoyl-CoA hydratase: V3C34_17105.
2-Methylacetoacetyl-CoA => Propanoyl-CoA + Acetyl-CoA. Propanoyl-CoA + Acetyl-CoA <=> CoA + 2-Methylacetoacetyl-CoA (R00927, EC 2.3.1.16). Catalysed by acetyl-CoA acyltransferase: V3C34_05555.
Acetyl-CoA <=> Acetoacetyl-CoA. 2 Acetyl-CoA <=> CoA + Acetoacetyl-CoA (R00238, EC 2.3.1.16, 2.3.1.9). Catalysed by acetyl-CoA C-acetyltransferase: V3C34_02940, V3C34_07335; acetyl-CoA acyltransferase: V3C34_05555.
[Dihydrolipoyllysine-residue (2-methylpropanoyl)transferase] S-(2-methylpropanoyl)dihydrolipoyllysine => 2-Methylpropanoyl-CoA + Enzyme N6-(dihydrolipoyl)lysine. 2-Methylpropanoyl-CoA + Enzyme N6-(dihydrolipoyl)lysine <=> CoA + [Dihydrolipoyllysine-residue (2-methylpropanoyl)transferase] S-(2-methylpropanoyl)dihydrolipoyllysine (R02662, EC 2.3.1.168). Catalysed by 2-oxoisovalerate dehydrogenase E2 component (dihydrolipoyl transacylase): V3C34_00105.
2-Methylprop-2-enoyl-CoA => (S)-3-Hydroxyisobutyryl-CoA. 2-Methylprop-2-enoyl-CoA + H2O <=> (S)-3-Hydroxyisobutyryl-CoA (R04224, EC 4.2.1.17). Catalysed by enoyl-CoA hydratase: V3C34_17105.
3-Methylcrotonyl-CoA <=> 3-Hydroxyisovaleryl-CoA. 3-Hydroxyisovaleryl-CoA <=> 3-Methylcrotonyl-CoA + H2O (R04137, EC 4.2.1.17). Catalysed by enoyl-CoA hydratase: V3C34_17105.
Acetoacetate <=> Acetoacetyl-CoA. Succinyl-CoA + Acetoacetate <=> Succinate + Acetoacetyl-CoA (R00410, EC 2.8.3.5). Catalysed by 3-oxoacid CoA-transferase subunit B: V3C34_15000.
